A KEGG organism pathway
Organism: Selenomonas ruminantium subsp. lactilytica (Prokaryotes > Bacteria > other Bacillota > Selenomonas)
Projected from a reference pathway through KEGG orthologs, so not all of it need apply to this organism.

[Genes]
- racD (SELR_27620): putative aspartate racemase [K01779; EC 5.1.1.13]
- racD (SELR_27950): putative aspartate racemase [K01779; EC 5.1.1.13]

[Compounds on the reference map, across all species]
L-Serine; Viomycin; Bleomycin B2; Microcystin LR; Gramicidin S; Pristinamycin IA; Mycosubtilin; Tyrocidine; Fengycin; Surfactin; Lichenysin D; Iturin A; Bacillomycin D; Syringomycin; Bacitracin A; Aminomalonyl-[acp]; Colibactin

This pathway is Nonribosomal peptide structures - Selenomonas ruminantium subsp. lactilytica.
KEGG pathway sri01054
Class: Metabolism > Metabolism of terpenoids and polyketides
